# Levomilnacipran SNRI - Serotonin Reuptake Inhibition Action Pathway (SMP0126386, PW127981)

Organism: Homo sapiens
Category: Metabolite Pathway / Drug Action

## Description
Levomilnacipran (the more active 1S, 2R - enantiomer of milnacipran) is a serotonin and norepinephrine reuptake inhibitor (SNRI). It is used in the management of major depressive disorder, generalized anxiety disorder, chronic musculoskeletal pain and diabetic peripheral neuropathy. It is generally believed that 5HT and NE participate in the modulation of endogenous analgesic mechanisms by way of the descending inhibitory pain pathways in the brain and spinal cord. Although the specific mechanism of action remains unclear, some studies have proposed that low levels of 5HT may be associated with increased sensitivity to pain - a condition that could subsequently be improved by milnacipran's capacity to enhance the presence of 5HT by inhibiting its reuptake via serotonin transporters at synaptic clefts. Furthermore, in the CNS it is also generally believed that NE released from descending pathways can mitigate pain sensations via eliciting inhibitory effects on alpha-2A-adrenoceptors on central terminals of primary afferent nociceptors, by direct alpha-2-adrenergic action on pain-relay neurons, and by alpha-1-adrenoceptor-mediated activation of inhibitory interneurons. Such NE pain mitigation is consequently also enhanced by milnacipran's ability to enhance the presence of NE by inhibiting its reuptake via norepinephrine transporters at synaptic clefts

## Proteins
5-hydroxytryptamine receptor 2A (HTR2A, P28223); 5-hydroxytryptamine receptor 2B (HTR2B, P41595); 5-hydroxytryptamine receptor 2C (HTR2C, P28335); Sodium-dependent serotonin transporter (SLC6A4, P31645); Synaptic vesicular amine transporter (SLC18A2, Q05940); Multidrug resistance protein 1 (ABCB1, P08183); Tryptophan 5-hydroxylase 1 (TPH1, P17752); Aromatic-L-amino-acid decarboxylase (DDC, P20711)

## Compounds and other labels in the diagram
4a-Hydroxytetrahydrobiopterin; 5-Hydroxy-L-tryptophan; Activation; Carbon dioxide; L-Tryptophan; Oxygen; Pyridoxal 5'-phosphate; Serotonin; Sodium; Tetrahydrobiopterin

## Reactions among these elements
1. L-Tryptophan + Tetrahydrobiopterin + Oxygen => 5-Hydroxy-L-tryptophan + 4a-Hydroxytetrahydrobiopterin; catalyst: Tryptophan 5-hydroxylase 1 (TPH1)
2. 5-Hydroxy-L-tryptophan => Serotonin + Carbon dioxide; catalyst: Aromatic-L-amino-acid decarboxylase (DDC)

## References
PMID 29126136, PMID 26572745, PMID 2377472, PMID 7986090, PMID 15489334, PMID 2590185, PMID 1612608, PMID 1540578, PMID 8095030, PMID 8245983, PMID 7905859, PMID 8452685, PMID 7681602, PMID 7684072, PMID 7557992